Th17 cell differentiation - Colobus angolensis palliatus (Angola colobus)
KEGG pathway cang04659
Organism: Colobus angolensis palliatus (Angola colobus) (Eukaryotes > Animals > Mammals > Primates)
Projected from a reference pathway through KEGG orthologs, so not all of it need apply to this organism.
Class: Organismal Systems > Immune system

Interleukin (IL)-17-producing helper T (Th17) cells serve as a subset of CD4+ T cells involved in epithelial cell- and neutrophil mediated immune responses against extracellular microbes and in the pathogenesis of autoimmune diseases. In vivo, Th17 differentiation requires antigen presentation and co-stimulation, and activation of antigen presenting-cells (APCs) to produce TGF-beta, IL-6, IL-1, IL-23 and IL-21. This initial activation results in the activation and up-regulation of STAT3, ROR(gamma)t and other transcriptional factors in CD4+ T cells, which bind to the promoter regions of the IL-17, IL-21 and IL-22 genes and induce IL-17, IL-21 and IL-22. In contrast, the differentiation of Th17 cells and their IL-17 expression are negatively regulated by IL-2, Th2 cytokine IL-4, IL-27 and Th1 cytokine IFN-gamma through STAT5, STAT6 and STAT1 activation, respectively. Retinoid acid and the combination of IL-2 and TGF-beta upregulate Foxp3, which also downregulates cytokines like IL-17 and IL-21. The inhibition of Th17 differentiation may serve as a protective strategy to 'fine-tune' the expression IL-17 so it does not cause excessive inflammation. Thus, balanced differentiation of Th cells is crucial for immunity and host protection.

[Interactions and regulation (reference wiring, genes placed by orthology)]
  IL1B activates IL1R1/IL1RAP.
  IL1R1/IL1RAP indirectly activates MAPK11 group (MAPK11, MAPK12, MAPK14, MAPK13) and MTOR.
  MTOR indirectly induces expression of IRF4, RORC and RORA.
  MAPK11 group indirectly induces expression of IRF4, RORC and RORA.
  TGFB1 activates TGFBR1/TGFBR2.
  TGFBR1/TGFBR2 activates SMAD2/SMAD3/SMAD4.
  SMAD2/SMAD3/SMAD4 induces expression of RORC, RORA and IL23R/IL12RB1.
  IL21 activates the complex of JAK1/JAK3 + IL21R/IL2RG.
  IL6 activates the complex of JAK1/JAK2 + IL6R/IL6ST.
  IL23A activates the complex of JAK2 + TYK2 + IL23R/IL12RB1.
  IL21R/IL2RG activates STAT3.
  STAT3 induces expression of RORC, RORA, HIF1A, IL23R/IL12RB1, IL17A, IL17F, IL21 and IL22.
  IL6R/IL6ST activates STAT3.
  IL23R/IL12RB1 activates STAT3.
  CD4 binds LCK.
  LCK activates ZAP70.
  ZAP70 activates LAT.
  LAT activates PLCG1.
  LAT indirectly activates MAPK3/MAPK1, MAPK11 group and MAPK8/MAPK10/MAPK9.
  PLCG1 activates D-myo-Inositol 1,4,5-trisphosphate and Diacylglycerol.
  Diacylglycerol activates PRKCQ.
  MAPK11 group activates JUN by phosphorylation.
  MAPK3/MAPK1 activates FOS by phosphorylation.
  MAPK8/MAPK10/MAPK9 activates JUN by phosphorylation.
  Calcium cation activates PPP3CB group (PPP3CB, PPP3CC, PPP3CA, PPP3R2).
  PPP3CB group activates NFATC2/NFATC1/NFATC3 by dephosphorylation.
  NFATC2/NFATC1/NFATC3 induces expression of IL17A, IL17F, IL21 and IL22.
  The complex of HSP90AA1/HSP90AB1/105515285 [HSP90A] + AHR/105520498 [AHR] indirectly activates IL17A, IL17F, IL21 and IL22.
  The complex of RORC + RORA induces expression of IL17A, IL17F, IL21 and IL22.
  The complex of 105511227 [TRBV]/105511417 [TRBV] + CD3E + CD3G + CD3D + CD247 binds ZAP70.
  CHUK/IKBKB/IKBKG phosphorylates NFKBIB/NFKBIA/NFKBIE.
  IL4 activates the complex of JAK1/JAK3 + IL4R/IL2RG.
  IL4R/IL2RG activates STAT6.
  STAT6 induces expression of GATA3.
  GATA3 represses expression of RORC.
  IL27/EBI3 activates the complex of IL27RA + JAK1/JAK2 + TYK2.
  IFNG activates the complex of JAK1/JAK2 + IFNGR1/IFNGR2.
  IL27RA activates STAT1.
  STAT1 induces expression of TBX21.
  IFNGR1/IFNGR2 activates STAT1.
  TBX21 inhibits RUNX1.
  RUNX1 induces expression of RORC.
  SMAD2/SMAD3/SMAD4 induces expression of FOXP3.
  IL2 activates the complex of JAK1/JAK3 + IL2RA/IL2RB/IL2RG.
  Retinoate indirectly activates the complex of RARA + RXRA/RXRB/RXRG.
  The complex of RARA + RXRA/RXRB/RXRG induces expression of FOXP3.
  IL2RA/IL2RB/IL2RG activates STAT5A/105503146 [STAT5B].
  STAT5A/105503146 [STAT5B] induces expression of FOXP3.
  FOXP3 binds RUNX1.
  FOXP3 inhibits RORC.
  RORC induces expression of IL17A, IL17F, IL21 and IL22.

[Genes]
  PLCG1 (105502491): 1-phosphatidylinositol 4,5-bisphosphate phosphodiesterase gamma-1 isoform X1 [K01116; EC 3.1.4.11]
  NFKB1 (105512675): nuclear factor NF-kappa-B p105 subunit [K02580]
  NFKBIB (105519218): NF-kappa-B inhibitor beta [K02581]
  105515285: LOW QUALITY PROTEIN: heat shock protein HSP 90-alpha-like [K04079]
  HSP90AA1 (105518443): heat shock protein HSP 90-alpha [K04079]
  HSP90AB1 (105524884): heat shock protein HSP 90-beta isoform X1 [K04079]
  PPP3CB (105501948): serine/threonine-protein phosphatase 2B catalytic subunit beta isoform isoform X1 [K04348; EC 3.1.3.16]
  PPP3CC (105510183): serine/threonine-protein phosphatase 2B catalytic subunit gamma isoform isoform X1 [K04348; EC 3.1.3.16]
  PPP3CA (105512672): serine/threonine-protein phosphatase 2B catalytic subunit alpha isoform isoform X1 [K04348; EC 3.1.3.16]
  MAPK3 (105505634): mitogen-activated protein kinase 3 isoform X1 [K04371; EC 2.7.11.24]
  MAPK1 (105515489): mitogen-activated protein kinase 1 [K04371; EC 2.7.11.24]
  FOS (105517139): proto-oncogene c-Fos isoform X1 [K04379]
  IL1R1 (105522167): interleukin-1 receptor type 1 [K04386]
  TGFBR2 (105525773): TGF-beta receptor type-2 isoform X1 [K04388; EC 2.7.11.30]
  MAPK8 (105517705): mitogen-activated protein kinase 8 [K04440; EC 2.7.11.24]
  MAPK10 (105518701): mitogen-activated protein kinase 10 isoform X1 [K04440; EC 2.7.11.24]
  MAPK9 (105519528): mitogen-activated protein kinase 9 isoform X1 [K04440; EC 2.7.11.24]
  MAPK11 (105511987): mitogen-activated protein kinase 11 [K04441; EC 2.7.11.24]
  MAPK12 (105512012): mitogen-activated protein kinase 12 [K04441; EC 2.7.11.24]
  MAPK14 (105514175): mitogen-activated protein kinase 14 isoform X1 [K04441; EC 2.7.11.24]
  MAPK13 (105514260): mitogen-activated protein kinase 13 [K04441; EC 2.7.11.24]
  NFATC1 (105506313): nuclear factor of activated T-cells, cytoplasmic 1 [K04446]
  JAK2 (105508462): tyrosine-protein kinase JAK2 isoform X1 [K04447; EC 2.7.10.2]
  JUN (105511418): transcription factor AP-1 [K04448]
  CHUK (105507149): inhibitor of nuclear factor kappa-B kinase subunit alpha [K04467; EC 2.7.11.10]
  SMAD2 (105517011): mothers against decapentaplegic homolog 2 isoform X1 [K04500]
  SMAD4 (105502346): mothers against decapentaplegic homolog 4 [K04501]
  IL1B (105519632): interleukin-1 beta isoform X1 [K04519]
  TGFBR1 (105509956): TGF-beta receptor type-1 [K04674; EC 2.7.11.30]
  IFNG (105502648): interferon gamma [K04687]
  STAT3 (105503009): signal transducer and activator of transcription 3 [K04692]
  IL1RAP (105525839): interleukin-1 receptor accessory protein isoform X1 [K04723]
  NFKBIA (105500419): NF-kappa-B inhibitor alpha [K04734]
  RELA (105512156): transcription factor p65 [K04735]
  IL6R (105502117): interleukin-6 receptor subunit alpha [K05055]
  IL6ST (105512469): interleukin-6 receptor subunit beta [K05060]
  IL12RB1 (105500332): interleukin-12 receptor subunit beta-1 isoform X1 [K05063]
  IL23R (105508078): interleukin-23 receptor [K05065]
  IL2RA (105522527): interleukin-2 receptor subunit alpha isoform X1 [K05068]
  IL2RB (105527810): interleukin-2 receptor subunit beta isoform X1 [K05069]
  IL2RG (105512612): cytokine receptor common subunit gamma isoform X1 [K05070]
  IL4R (105505602): interleukin-4 receptor subunit alpha isoform X1 [K05071]
  IL21R (105505604): interleukin-21 receptor isoform X1 [K05075]
  IFNGR1 (105526167): interferon gamma receptor 1 [K05132]
  IFNGR2 (105524763): interferon gamma receptor 2 [K05133]
  IL6 (105513330): interleukin-6 isoform X1 [K05405]
  IL23A (105500548): interleukin 23 subunit alpha [K05426]
  IL2 (105516414): interleukin-2 [K05429]
  IL4 (105518194): interleukin-4 isoform X1 [K05430]
  IL21 (105516416): interleukin 21 [K05434]
  IL22 (105502650): interleukin 22 [K05445]
  IL17A (105524832): interleukin 17A [K05489]
  IL17F (105524831): interleukin 17F [K05494]
  LCK (105521275): tyrosine-protein kinase Lck isoform X1 [K05856; EC 2.7.10.2]
  NFKBIE (105524887): LOW QUALITY PROTEIN: NF-kappa-B inhibitor epsilon [K05872]
  PPP3R2 (105518142): calcineurin subunit B type 2 [K06268]
  CD3D (105501093): T-cell surface glycoprotein CD3 delta chain isoform X1 [K06450]
  CD3E (105501091): T-cell surface glycoprotein CD3 epsilon chain [K06451]
  CD3G (105501092): T-cell surface glycoprotein CD3 gamma chain [K06452]
  CD247 (105505536): T-cell surface glycoprotein CD3 zeta chain isoform X1 [K06453]
  CD4 (105518929): T-cell surface glycoprotein CD4 isoform X1 [K06454]
  105501359: HLA class II histocompatibility antigen, DQ beta 1 chain isoform X1 [K06752]
  105501360: HLA class II histocompatibility antigen, DQ alpha 2 chain isoform X1 [K06752]
  105501361: HLA class II histocompatibility antigen, DRB1-4 beta chain-like [K06752]
  105502761: HLA class II histocompatibility antigen, DRB1-4 beta chain isoform X1 [K06752]
  105513785: mamu class II histocompatibility antigen, DR alpha chain isoform X1 [K06752]
  105513786: HLA class II histocompatibility antigen, DRB1-10 beta chain isoform X1 [K06752]
  105513788: HLA class II histocompatibility antigen, DRB1-9 beta chain isoform X1 [K06752]
  105513789: HLA class II histocompatibility antigen, DQ alpha 2 chain isoform X1 [K06752]
  105513790: HLA class II histocompatibility antigen, DQ beta 1 chain-like isoform X1 [K06752]
  105513791: HLA class II histocompatibility antigen, DO beta chain [K06752]
  105513797: HLA class II histocompatibility antigen, DM alpha chain isoform X1 [K06752]
  105513798: HLA class II histocompatibility antigen, DM beta chain isoform X1 [K06752]
  105513800: HLA class II histocompatibility antigen, DO alpha chain isoform X1 [K06752]
  105513801: HLA class II histocompatibility antigen, DP beta 1 chain isoform X1 [K06752]
  105513802: HLA class II histocompatibility antigen, DP alpha 1 chain [K06752]
  105514240: HLA class II histocompatibility antigen, DP beta 1 chain-like [K06752]
  105514272: HLA class II histocompatibility antigen, DP beta 1 chain-like [K06752]
  105514273: HLA class II histocompatibility antigen, DP beta 1 chain-like [K06752]
  MTOR (105507357): serine/threonine-protein kinase mTOR [K07203; EC 2.7.11.1]
  IKBKB (105525125): inhibitor of nuclear factor kappa-B kinase subunit beta isoform X1 [K07209; EC 2.7.11.10]
  IKBKG (105527033): NF-kappa-B essential modulator [K07210]
  ZAP70 (105522125): tyrosine-protein kinase ZAP-70 isoform X1 [K07360; EC 2.7.10.2]
  LAT (105505611): linker for activation of T cells family member 1 [K07362]
  HIF1A (105526053): hypoxia-inducible factor 1 alpha [K08268]
  RUNX1 (105517495): runt-related transcription factor 1 [K08367]
  RXRA (105503967): retinoic acid receptor RXR-alpha isoform X1 [K08524]
  RXRB (105514236): retinoic acid receptor RXR-beta isoform X1 [K08525]
  RXRG (105505513): retinoic acid receptor RXR-gamma isoform X1 [K08526]
  RARA (105503096): retinoic acid receptor alpha [K08527]
  RORA (105510592): RAR-related orphan receptor alpha [K08532]
  RORC (105508885): RAR-related orphan receptor gamma [K08534]
  105520498: aryl hydrocarbon receptor [K09093]
  AHR (105525933): aryl hydrocarbon receptor [K09093]
  IRF4 (105521098): interferon regulatory factor 4 [K09445]
  FOXP3 (105514985): forkhead box P3 [K10163]
  TBX21 (105524653): T-box protein 21 [K10166]
  105511227: uncharacterized protein LOC105511227 [K10785]
  105511417: uncharacterized protein LOC105511417 [K10785]
  JAK1 (105510845): tyrosine-protein kinase JAK1 [K11217; EC 2.7.10.2]
  JAK3 (105500328): tyrosine-protein kinase JAK3 [K11218; EC 2.7.10.2]
  TYK2 (105520874): non-receptor tyrosine-protein kinase TYK2 isoform X1 [K11219; EC 2.7.10.2]
  STAT1 (105507777): signal transducer and activator of transcription 1-alpha/beta isoform X1 [K11220]
  STAT5A (105503010): signal transducer and activator of transcription 5A [K11223]
  105503146: signal transducer and activator of transcription 5B [K11224]
  STAT6 (105500517): signal transducer and activator of transcription 6 [K11225]
  TGFB1 (105507882): transforming growth factor beta-1 [K13375]
  NFATC2 (105518380): nuclear factor of activated T-cells, cytoplasmic 2 [K17332]
  NFATC3 (105504622): nuclear factor of activated T-cells, cytoplasmic 3 [K17333]
  GATA3 (105518586): GATA-binding protein 3 [K17895]
  PRKCQ (105522524): protein kinase C theta type isoform X1 [K18052; EC 2.7.11.13]
  IL27RA (105519858): interleukin-27 receptor subunit alpha [K19598]
  IL27 (105505625): interleukin 27 subunit alpha [K22629]
  SMAD3 (105510522): mothers against decapentaplegic homolog 3 isoform X1 [K23605]
  EBI3 (105512835): interleukin 27 subunit beta [K24476]
